Gemmobacter-aquarius (paromita98/RECONSTRUCTION-OF-GENOME-SCALE-METABOLIC-MODEL): fluoroacetate degradation
Organism: Paragemmobacter aquarius
3 reactions.

1. Chloroacetic acid halidohydrolase (rxn03599_c0), EC 3.8.1.3
   H2O + Chloroacetic acid <=> H+ + Glycolate + Cl-  (cytosol)

2. rxn02050 (rxn02050_c0), EC 3.8.1.3
   H+ + Glycolate + F- <=> H2O + HFA  (cytosol)

3. Haloacetate halidohydrolase (rxn06154_c0), EC 3.8.1.3
   H2O + Haloacetate <=> H+ + Glycolate + Halide  (cytosol)